Predicted complex ZFAND6-ZSCAN31
Organism: Homo sapiens
Complex Portal accession: CPX-14476

Components:
ZFAND6 (AN1-type zinc finger protein 6, UniProt Q6FIF0)
ZSCAN31 (Zinc finger and SCAN domain-containing protein 31, UniProt Q96LW9)

hu.MAP: huMAP3_05356.1
Evidence: machine learning method evidence used in automatic assertion (ECO:0008004)